Protein homeostasis > ubiquitin-proteasome system > ubiquitin-fold protein conjugation > HUB conjugation
Solanum tuberosum, MapMan bin assignment (Mercator4 v7, UniTato)

Identifier: 19.2.2.4
Parent bin: Protein homeostasis > ubiquitin-proteasome system > ubiquitin-fold protein conjugation
Child terms with annotated genes: Protein homeostasis > ubiquitin-proteasome system > ubiquitin-fold protein conjugation > HUB conjugation > HUB ubiquitin-fold protein (1)

Protein homeostasis > ubiquitin-proteasome system > ubiquitin-fold protein conjugation > HUB conjugation > HUB ubiquitin-fold protein (1):
- Sotub01g025810
